Fatty acid biosynthesis in Gloeobacter violaceus PCC 7421

Class: Lipid metabolism. Proteins placed by automatic annotation (unreviewed entries).

Member: 3-oxoacyl-[acyl-carrier-protein] reductase (EC 1.1.1.100). Genes: glr3506 (Q7NFL8)
  a (3R)-hydroxyacyl-[ACP] + NADP(+) = a 3-oxoacyl-[ACP] + NADPH + H(+) [RHEA:17397]
Member: beta-ketoacyl-[acyl-carrier-protein] synthase I (EC 2.3.1.41); beta-ketoacyl-[acyl-carrier-protein] synthase II (EC 2.3.1.179). Genes: gll4014 (Q7NE66), gll1091 (Q7NLN0)
  a fatty acyl-[ACP] + malonyl-[ACP] + H(+) = a 3-oxoacyl-[ACP] + holo-[ACP] + CO2 [RHEA:22836]
  (9Z)-hexadecenoyl-[ACP] + malonyl-[ACP] + H(+) = 3-oxo-(11Z)-octadecenoyl-[ACP] + holo-[ACP] + CO2 [RHEA:55040]
Other members. Genes: acp (Q7NI72), accB (Q7NL40)
